A KEGG organism pathway
Organism: Mucilaginibacter ginsenosidivorax (Prokaryotes > Bacteria > Bacteroidota > Mucilaginibacter)
The steps and any description are KEGG's general ones. This genome's genes are matched to them by orthology.

[Reactions]
2,5-Dichloro-carboxymethylenebut-2-en-4-olide => 2,5-Dichloro-4-oxohex-2-enedioate. 2,5-Dichloro-carboxymethylenebut-2-en-4-olide + H2O <=> 2,5-Dichloro-4-oxohex-2-enedioate (R06835, EC 3.1.1.45). Catalysed by carboxymethylenebutenolidase: FSB76_03370, FSB76_15095, FSB76_21980.
Chloroacetic acid => Glycolate. Chloroacetic acid + H2O <=> Glycolate + Hydrochloric acid (R05287, EC 3.8.1.2). Catalysed by 2-haloacid dehalogenase: FSB76_15195.
cis-2-Chloro-4-carboxymethylenebut-2-en-1,4-olide => 2-Chloromaleylacetate. cis-2-Chloro-4-carboxymethylenebut-2-en-1,4-olide + H2O <=> 2-Chloromaleylacetate (R05511, EC 3.1.1.45). Catalysed by carboxymethylenebutenolidase: FSB76_03370, FSB76_15095, FSB76_21980.
trans-4-Carboxymethylenebut-2-en-4-olide => 2-Maleylacetate. trans-4-Carboxymethylenebut-2-en-4-olide + H2O <=> 2-Maleylacetate (R06838, EC 3.1.1.45). Catalysed by carboxymethylenebutenolidase: FSB76_03370, FSB76_15095, FSB76_21980.
cis-4-Carboxymethylenebut-2-en-4-olide => 2-Maleylacetate. cis-4-Carboxymethylenebut-2-en-4-olide + H2O <=> 2-Maleylacetate (R03893, EC 3.1.1.45). Catalysed by carboxymethylenebutenolidase: FSB76_03370, FSB76_15095, FSB76_21980.
Protoanemonin => cis-Acetylacrylate. Protoanemonin + H2O <=> cis-Acetylacrylate (R05510, EC 3.1.1.45). Catalysed by carboxymethylenebutenolidase: FSB76_03370, FSB76_15095, FSB76_21980.
4-Chlorocatechol => 5-Chloro-2-hydroxymuconic semialdehyde. 4-Chlorocatechol + Oxygen <=> 5-Chloro-2-hydroxymuconic semialdehyde (R05406, EC 1.13.11.2). Catalysed by catechol 2,3-dioxygenase: FSB76_20275.
2,3,5-Trichlorodienelactone => 2,3,5-Trichloromaleylacetate. 2,3,5-Trichlorodienelactone + H2O <=> 2,3,5-Trichloromaleylacetate (R09136, EC 3.1.1.45). Catalysed by carboxymethylenebutenolidase: FSB76_03370, FSB76_15095, FSB76_21980.

This pathway is Chlorocyclohexane and chlorobenzene degradation - Mucilaginibacter ginsenosidivorax.
KEGG pathway mgk00361
Class: Metabolism > Xenobiotics biodegradation and metabolism
